NAD(+) biosynthesis in Herbidospora solisilvae

Class: Cofactor biosynthesis. Proteins placed by automatic annotation (unreviewed entries).

Sub-pathway: iminoaspartate from L-aspartate (oxidase route)
Step 1 of 1: L-aspartate oxidase (EC 1.4.3.16); nicotinate-nucleotide diphosphorylase (carboxylating) (EC 2.4.2.19). Genes: GT755_18685 (A0A7C9NIU6)
  L-aspartate + O2 = iminosuccinate + H2O2 [RHEA:25876]
  nicotinate beta-D-ribonucleotide + CO2 + diphosphate = quinolinate + 5-phospho-alpha-D-ribose 1-diphosphate + 2 H(+) [RHEA:12733]

Sub-pathway: nicotinate D-ribonucleotide from nicotinate
Step 1 of 1: nicotinate phosphoribosyltransferase (EC 6.3.4.21). Genes: GT755_20795 (A0A7C9NIQ9)
  5-phospho-alpha-D-ribose 1-diphosphate + nicotinate + ATP + H2O = nicotinate beta-D-ribonucleotide + ADP + phosphate + diphosphate [RHEA:36163]

Sub-pathway: deamido-NAD(+) from nicotinate D-ribonucleotide
Step 1 of 1: nicotinate-nucleotide adenylyltransferase (EC 2.7.7.18). Genes: nadD (GT755_05900, A0A7C9JRG7)
  nicotinate beta-D-ribonucleotide + ATP + H(+) = deamido-NAD(+) + diphosphate [RHEA:22860]

Sub-pathway: NAD(+) from deamido-NAD(+) (L-Gln route)
Step 1 of 1: NAD(+) synthase (glutamine-hydrolyzing) (EC 6.3.5.1). Genes: nadE (GT755_14505, A0A7C9NH62)
  deamido-NAD(+) + L-glutamine + ATP + H2O = L-glutamate + AMP + diphosphate + NAD(+) + H(+) [RHEA:24384]

Sub-pathway: quinolinate from L-kynurenine
Step 1 of 3: kynurenine 3-monooxygenase (EC 1.14.13.9). Genes: kmo (GT755_28705, A0A7C9N5Y5)
  L-kynurenine + NADPH + O2 + H(+) = 3-hydroxy-L-kynurenine + NADP(+) + H2O [RHEA:20545]
Step 2 of 3: kynureninase (EC 3.7.1.3). Genes: kynU (GT755_18845, A0A7C9J3K6), kynU (GT755_28710, A0A7C9NHZ4)
  L-kynurenine + H2O = anthranilate + L-alanine + H(+) [RHEA:16813]
  3-hydroxy-L-kynurenine + H2O = 3-hydroxyanthranilate + L-alanine + H(+) [RHEA:25143]
Step 3 of 3: 3-hydroxyanthranilate 3,4-dioxygenase (EC 1.13.11.6). Genes: nbaC (GT755_28670, A0A7C9J603)
  3-hydroxyanthranilate + O2 = (2Z,4Z)-2-amino-3-carboxymuconate 6-semialdehyde [RHEA:17953]

Sub-pathway: quinolinate from iminoaspartate
Step 1 of 1: quinolinate synthase (EC 2.5.1.72). Genes: nadA (GT755_14170, A0A7C9MX51)
  iminosuccinate + dihydroxyacetone phosphate = quinolinate + phosphate + 2 H2O + H(+) [RHEA:25888]
